Thiamine diphosphate biosynthesis in Halococcus hamelinensis 100A6

Class: Cofactor biosynthesis. Proteins placed by automatic annotation (unreviewed entries).

Sub-pathway: 4-methyl-5-(2-phosphoethyl)-thiazole from 5-(2-hydroxyethyl)-4-methylthiazole
Step 1 of 1: hydroxyethylthiazole kinase (EC 2.7.1.50). Genes: thiM (C447_12590, M0LZK3)
  5-(2-hydroxyethyl)-4-methylthiazole + ATP = 4-methyl-5-(2-phosphooxyethyl)-thiazole + ADP + H(+) [RHEA:24212]

Sub-pathway: thiamine phosphate from 4-amino-2-methyl-5-diphosphomethylpyrimidine and 4-methyl-5-(2-phosphoethyl)-thiazole
Step 1 of 1: thiamine phosphate synthase (EC 2.5.1.3). Genes: thiE (C447_12585, M0LXA7)
  2-(2-carboxy-4-methylthiazol-5-yl)ethyl phosphate + 4-amino-2-methyl-5-(diphosphooxymethyl)pyrimidine + 2 H(+) = thiamine phosphate + CO2 + diphosphate [RHEA:47848]
  2-[(2R,5Z)-2-carboxy-4-methylthiazol-5(2H)-ylidene]ethyl phosphate + 4-amino-2-methyl-5-(diphosphooxymethyl)pyrimidine + 2 H(+) = thiamine phosphate + CO2 + diphosphate [RHEA:47844]
  4-methyl-5-(2-phosphooxyethyl)-thiazole + 4-amino-2-methyl-5-(diphosphooxymethyl)pyrimidine + H(+) = thiamine phosphate + diphosphate [RHEA:22328]

Sub-pathway: thiamine diphosphate from thiamine phosphate
Step 1 of 1: thiamine-phosphate kinase (EC 2.7.4.16). Genes: thiL (C447_03316, M0M513)
  thiamine phosphate + ATP = thiamine diphosphate + ADP [RHEA:15913]

Not placed at a step:
Member: sulfide-dependent adenosine diphosphate thiazole synthase (EC 2.4.2.59). Genes: thi4 (C447_14821, M0LWT1)
  hydrogen sulfide + glycine + NAD(+) = ADP-5-ethyl-4-methylthiazole-2-carboxylate + nicotinamide + 3 H2O + H(+) [RHEA:55704]
